# Two-component system - Yersinia mollaretii
KEGG pathway ymo02020
Organism: Yersinia mollaretii (Prokaryotes > Bacteria > Enterobacteria > Yersinia)
Derived from the reference map by orthology, which does not show that the pathway is active here.
Class: Environmental Information Processing > Signal transduction

Two-component signal transduction systems enable bacteria to sense, respond, and adapt to changes in their environment or in their intracellular state. Each two-component system consists of a sensor protein-histidine kinase (HK) and a response regulator (RR). In the prototypical two-component pathway, the sensor HK phosphorylates its own conserved His residue in response to a signal(s) in the environment. Subsequently, the phosphoryl group of HK is transferred onto a specific Asp residue on the RR. The activated RR can then effect changes in cellular physiology, often by regulating gene expression. Two-component pathways thus often enable cells to sense and respond to stimuli by inducing changes in transcription.

[Interactions and regulation (reference wiring, genes placed by orthology)]
* Orthophosphate is linked to phoR (relation type not given).
* phoR activates phoB by phosphorylation.
* phoB induces expression of phoA.
* Nitrate/Nitrite is linked to narX (relation type not given).
* Magnesium cation is linked to phoQ (relation type not given).
* phoQ activates phoP by phosphorylation.
* Polymyxin B is linked to phoQ (relation type not given).
* Potassium cation is linked to envZ (relation type not given).
* envZ activates ompR by phosphorylation.
* ompR induces expression of HRD69_12115 [ompC] and ompF.
* D-Glucose 6-phosphate is linked to uhpC/HRD69_05075 [uhpC] (relation type not given).
* uhpC/HRD69_05075 [uhpC] activates uhpB.
* uhpB activates uhpA by phosphorylation.
* L-Fucose is linked to HRD69_13405 [fusK] (relation type not given).
* HRD69_13405 [fusK] activates HRD69_13410 [fusR] by phosphorylation.
* rstB activates rstA by phosphorylation.
* cpxA activates cpxR by phosphorylation.
* cpxR induces expression of degP and mzrA.
* mzrA activates envZ.
* creC activates creB by phosphorylation.
* D-Glucose is linked to the complex of rcsC + rcsF (relation type not given).
* The complex of rcsC + rcsF activates rcsD by phosphorylation.
* rcsD activates rcsB by phosphorylation.
* csrA induces expression of barA.
* barA activates uvrY by phosphorylation.
* Fe3+ is linked to pmrB (relation type not given).
* pmrB activates pmrA by phosphorylation.
* pmrA induces expression of arnB.
* Copper is linked to HRD69_16805 [cusS] (relation type not given).
* HRD69_16805 [cusS] activates HRD69_16800 [cusR] by phosphorylation.
* HRD69_16800 [cusR] induces expression of HRD69_01720 [cusC], HRD69_01715 [cusF], HRD69_01725 [cusB] and HRD69_01730 [cusA].
* baeS activates baeR by phosphorylation.
* baeR induces expression of acrD.
* baeR represses expression of HRD69_19575 [mdtA], HRD69_19580 [mdtB] and mdtC.
* HRD69_02570 [evgS]/HRD69_13370 [evgS] activates HRD69_02565 [evgA] by phosphorylation.
* HRD69_07270 [fimZ]/HRD69_13375 [fimZ] induces expression of HRD69_09785 [ampC].
* L-Noradrenaline/L-Adrenaline activates qseC.
* qseC activates qseB by phosphorylation.
* qseB induces expression of HRD69_02125 [fliC]/HRD69_13810 [fliC], HRD69_02170 [fliA]/HRD69_13820 [fliA], motA, flhD and flhC.
* Potassium cation activates kdbD.
* kdbD activates kdpE by phosphorylation.
* kdpE induces expression of kdpA, kdpB, kdpC and HRD69_11505 [kdpF].
* Ubiquinone/Menaquinone/2-Demethylmenaquinone inhibits arcB.
* arcB activates arcA by phosphorylation.
* glnD activates glnB.
* glnB activates glnL.
* glnL activates glnG by phosphorylation.
* glnG induces expression of glnA.
* Nitrogen is linked to glnL (relation type not given).
* L-Noradrenaline/L-Adrenaline is linked to qseC (relation type not given).
* qseC indirectly activates HRD69_20080 [glrK].
* HRD69_20080 [glrK] activates the complex of glrR + rpoN by phosphorylation.
* The complex of cheA + HRD69_14215 [aer] group (HRD69_14215 [aer], HRD69_00660 [tsr], HRD69_02135 [tsr], HRD69_02175 [tsr], HRD69_07910 [tsr], HRD69_13585 [tsr], HRD69_05830 [tar], HRD69_13535 [trg], HRD69_13590 [tap], HRD69_01435 [mcp], HRD69_01655 [mcp], HRD69_05555 [mcp], HRD69_11445 [mcp], HRD69_12610 [mcp], HRD69_13935 [mcp], HRD69_18670 [mcp]) + cheW activates cheY, HRD69_02080 [cheB]/HRD69_13600 [cheB] and HRD69_13315 [cheV] by phosphorylation.
* HRD69_02080 [cheB]/HRD69_13600 [cheB] inhibits HRD69_14215 [aer] group by demethylation.
* cheR/HRD69_02075 [cheR] activates HRD69_14215 [aer] group by methylation.
* Citrate is linked to dpiB (relation type not given).
* dpiB activates dpiA by phosphorylation.
* dpiA induces expression of citC, citD, HRD69_13435 [citE], citF, citX and HRD69_13455 [citT].
* Fumarate is linked to dcuS (relation type not given).
* dcuS activates dcuR by phosphorylation.
* dcuR induces expression of HRD69_10065 [dcuB].
* HRD69_07105 [ssrA] activates HRD69_07100 [ssrB] by phosphorylation.
* HRD69_07100 [ssrB] induces expression of HRD69_07105 [ssrA] and HRD69_07100 [ssrB].
* Pyruvate activates HRD69_06400 [btsS].
* HRD69_06400 [btsS] activates yehT by phosphorylation.
* Pyruvate activates HRD69_19015 [pyrS].
* HRD69_19015 [pyrS] activates HRD69_19020 [pyrR] by phosphorylation.
* HRD69_19020 [pyrR] induces expression of HRD69_19025 [oxlT].
* flgM inhibits HRD69_02170 [fliA]/HRD69_13820 [fliA].

[Genes]
* phoR (HRD69_10425): phosphate regulon sensor histidine kinase PhoR [K07636; EC 2.7.13.3]
* phoB (HRD69_10420): phosphate response regulator transcription factor PhoB [K07657]
* phoA (HRD69_15815): alkaline phosphatase [K01077; EC 3.1.3.1]
* pstS (HRD69_05485): phosphate ABC transporter substrate-binding protein PstS [K02040]
* HRD69_10430: phosphate ABC transporter substrate-binding protein [K02040]
* phoQ (HRD69_17170): two-component system sensor histidine kinase PhoQ [K07637; EC 2.7.13.3]
* phoP (HRD69_17165): two-component system response regulator PhoP [K07660]
* envZ (HRD69_06525): two-component system sensor histidine kinase EnvZ [K07638; EC 2.7.13.3]
* ompR (HRD69_06520): two-component system response regulator OmpR [K07659]
* HRD69_12115: porin OmpC [K09475]
* ompF (HRD69_17885): porin OmpF [K09476]
* cpxA (HRD69_04890): envelope stress sensor histidine kinase CpxA [K07640; EC 2.7.13.3]
* cpxR (HRD69_04885): envelope stress response regulator transcription factor CpxR [K07662]
* mzrA (HRD69_02370): EnvZ/OmpR regulon moderator MzrA [K25864]
* rstB (HRD69_15885): two-component system sensor histidine kinase RstB [K07639; EC 2.7.13.3]
* rstA (HRD69_15880): two-component system response regulator RstA [K07661]
* degP (HRD69_09475): serine endoprotease DegP [K04771; EC 3.4.21.107]
* creC (HRD69_00775): two-component system sensor histidine kinase CreC [K07641; EC 2.7.13.3]
* creB (HRD69_00780): two-component system response regulator CreB [K07663]
* baeS (HRD69_19590): two-component system sensor histidine kinase BaeS [K07642; EC 2.7.13.3]
* baeR (HRD69_19595): two-component system response regulator BaeR [K07664]
* HRD69_19575: MdtA/MuxA family multidrug efflux RND transporter periplasmic adaptor subunit [K07799]
* HRD69_19580: MdtB/MuxB family multidrug efflux RND transporter permease subunit [K07788]
* mdtC (HRD69_19585): multidrug efflux RND transporter permease subunit MdtC [K07789]
* acrD (HRD69_19365): multidrug efflux RND transporter permease AcrD [K18324]
* pmrB (HRD69_07975): two-component system sensor histidine kinase PmrB [K07643; EC 2.7.13.3]
* pmrA (HRD69_07980): two-component system response regulator PmrA [K07771]
* arnB (HRD69_16420): UDP-4-amino-4-deoxy-L-arabinose aminotransferase [K07806; EC 2.6.1.87]
* HRD69_16805: heavy metal sensor histidine kinase [K07644; EC 2.7.13.3]
* HRD69_16800: heavy metal response regulator transcription factor [K07665]
* HRD69_01720: TolC family protein [K07796]
* HRD69_01715: copper-binding protein [K07810]
* HRD69_01725: efflux RND transporter periplasmic adaptor subunit [K07798]
* HRD69_01730: efflux RND transporter permease subunit [K07787]
* qseC (HRD69_14860): two-component system sensor histidine kinase QseC [K07645; EC 2.7.13.3]
* qseB (HRD69_14865): two-component system response regulator QseB [K07666]
* flhD (HRD69_02165): flagellar transcriptional regulator FlhD [K02403]
* flhD (HRD69_13555): flagellar transcriptional regulator FlhD [K02403]
* flhC (HRD69_02160): flagellar transcriptional regulator FlhC [K02402]
* flhC (HRD69_13560): flagellar transcriptional regulator FlhC [K02402]
* HRD69_02125: FliC/FljB family flagellin [K02406]
* HRD69_13810: FliC/FljB family flagellin [K02406]
* HRD69_02170: RNA polymerase sigma factor FliA [K02405]
* HRD69_13820: RNA polymerase sigma factor FliA [K02405]
* motA (HRD69_02155): flagellar motor stator protein MotA [K02556]
* motA (HRD69_13565): flagellar motor stator protein MotA [K02556]
* kdbD (HRD69_11485): two-component system sensor histidine kinase KdbD [K07646; EC 2.7.13.3]
* kdpE (HRD69_11480): two-component system response regulator KdpE [K07667]
* kdpA (HRD69_11500): potassium-transporting ATPase subunit KdpA [K01546]
* kdpB (HRD69_11495): potassium-transporting ATPase subunit KdpB [K01547; EC 7.2.2.6]
* kdpC (HRD69_11490): potassium-transporting ATPase subunit KdpC [K01548]
* HRD69_11505: K(+)-transporting ATPase subunit F [K01545]
* HRD69_18375: NapC/NirT family cytochrome c [K03532]
* arcB (HRD69_02825): aerobic respiration two-component sensor histidine kinase ArcB [K07648; EC 2.7.13.3]
* arcA (HRD69_08735): two-component system response regulator ArcA [K07773]
* dnaA (HRD69_05605): chromosomal replication initiator protein DnaA [K02313]
* HRD69_09235: TonB-dependent siderophore receptor [K19611]
* dpiB (HRD69_13420): sensor histidine kinase DpiB [K07700; EC 2.7.13.3]
* dpiA (HRD69_13415): two-component response regulator DpiA [K07702]
* citC (HRD69_13425): [citrate (pro-3S)-lyase] ligase [K01910; EC 6.2.1.22]
* citD (HRD69_13430): citrate lyase acyl carrier protein [K01646]
* HRD69_13435: HpcH/HpaI aldolase/citrate lyase family protein [K01644; EC 4.1.3.34]
* citF (HRD69_13440): citrate lyase subunit alpha [K01643; EC 2.8.3.10]
* citX (HRD69_13445): citrate lyase holo-[acyl-carrier protein] synthase [K05964; EC 2.7.7.61]
* HRD69_13455: anion permease [K09477]
* dcuS (HRD69_17080): two-component system sensor histidine kinase DcuS [K07701; EC 2.7.13.3]
* dcuR (HRD69_17085): two-component system response regulator DcuR [K07703]
* HRD69_10065: anaerobic C4-dicarboxylate transporter [K07792]
* HRD69_12860: NAD-dependent malic enzyme [K00027; EC 1.1.1.38]
* HRD69_17090: 2-hydroxycarboxylate transporter family protein [K11616]
* HRD69_06400: sensor histidine kinase [K27882; EC 2.7.13.3]
* yehT (HRD69_10070): two-component system response regulator BtsR [K27883]
* HRD69_19015: sensor histidine kinase [K27884; EC 2.7.13.3]
* HRD69_19020: response regulator transcription factor [K27885]
* HRD69_19025: OFA family MFS transporter [K08177]
* narX (HRD69_16935): nitrate/nitrite two-component system sensor histidine kinase NarX [K07673; EC 2.7.13.3]
* HRD69_19355: response regulator [K07685]
* frdA (HRD69_07680): fumarate reductase (quinol) flavoprotein subunit [K00244; EC 1.3.5.1]
* HRD69_07675: succinate dehydrogenase/fumarate reductase iron-sulfur subunit [K00245; EC 1.3.5.1]
* frdC (HRD69_07670): fumarate reductase subunit FrdC [K00246]
* frdD (HRD69_07665): fumarate reductase subunit FrdD [K00247]
* HRD69_05075: MFS transporter [K07783]
* uhpC (HRD69_13400): MFS transporter family glucose-6-phosphate receptor UhpC [K07783]
* uhpB (HRD69_05080): signal transduction histidine-protein kinase/phosphatase UhpB [K07675; EC 2.7.13.3]
* uhpA (HRD69_05085): transcriptional regulator UhpA [K07686]
* HRD69_13405: MASE1 domain-containing protein [K20263; EC 2.7.13.3]
* HRD69_13410: response regulator transcription factor [K20264]
* rcsF (HRD69_00260): Rcs stress response system protein RcsF [K06080]
* rcsC (HRD69_12075): two-component system sensor histidine kinase RcsC [K07677; EC 2.7.13.3]
* rcsD (HRD69_12085): phosphotransferase RcsD [K07676; EC 2.7.13.3]
* rcsB (HRD69_12080): transcriptional regulator RcsB [K07687]
* barA (HRD69_09480): two-component sensor histidine kinase BarA [K07678; EC 2.7.13.3]
* uvrY (HRD69_13955): UvrY/SirA/GacA family response regulator transcription factor [K07689]
* csrA (HRD69_09980): carbon storage regulator CsrA [K03563]
* HRD69_02570: transporter substrate-binding domain-containing protein [K07679; EC 2.7.13.3]
* HRD69_13370: transporter substrate-binding domain-containing protein [K07679; EC 2.7.13.3]
* HRD69_02565: response regulator transcription factor [K07690]
* HRD69_07270: response regulator transcription factor [K07688]
* HRD69_13375: response regulator transcription factor [K07688]
* HRD69_09785: beta-lactamase [K01467; EC 3.5.2.6]
* HRD69_14570: spore coat protein U domain-containing protein [K27078]
* HRD69_14585: spore coat U domain-containing protein [K27078]
* HRD69_14590: spore coat protein U domain-containing protein [K27078]
* HRD69_14595: spore coat U domain-containing protein [K27078]
* HRD69_06260: fimbria/pilus periplasmic chaperone [K07346]
* HRD69_14580: molecular chaperone [K07346]
* HRD69_19550: molecular chaperone [K07346]
* HRD69_02505: fimbrial biogenesis usher protein [K07347]
* HRD69_04415: fimbria/pilus outer membrane usher protein [K07347]
* HRD69_06265: fimbrial biogenesis outer membrane usher protein [K07347]
* HRD69_13355: fimbrial biogenesis outer membrane usher protein [K07347]
* HRD69_14575: fimbrial biogenesis outer membrane usher protein [K07347]
* HRD69_15390: fimbrial biogenesis outer membrane usher protein [K07347]
* HRD69_19555: fimbrial biogenesis outer membrane usher protein [K07347]
* HRD69_19780: fimbrial biogenesis outer membrane usher protein [K07347]
* HRD69_01750: tight adherance operon protein [K02279]
* HRD69_01755: type II and III secretion system protein family protein [K02280]
* HRD69_01760: pilus assembly protein CpaE [K02282]
* HRD69_01765: CpaF family protein [K02283; EC 7.4.2.8]
* HRD69_01770: type II secretion system F family protein [K12510]
* HRD69_01775: type II secretion system F family protein [K12511]
* glnD (HRD69_00415): bifunctional uridylyltransferase/uridylyl-removing protein GlnD [K00990; EC 2.7.7.59]
* glnB (HRD69_20060): nitrogen regulatory protein P-II [K04751]
* glnL (HRD69_05260): nitrogen regulation protein NR(II) [K07708; EC 2.7.13.3]
* glnG (HRD69_05265): nitrogen regulation protein NR(I) [K07712]
* glnA (HRD69_05255): glutamate--ammonia ligase [K01915; EC 6.3.1.2]
* HRD69_06145: dicarboxylate/amino acid:cation symporter [K11103]
* rpoN (HRD69_02955): RNA polymerase factor sigma-54 [K03092]
* HRD69_20080: HAMP domain-containing histidine kinase [K07711; EC 2.7.13.3]
* glrR (HRD69_20070): two-component system response regulator GlrR [K07715]
* hybO (HRD69_01620): hydrogenase 2 small subunit [K06282; EC 1.12.99.6]
* hybC (HRD69_01605): hydrogenase 2 large subunit [K06281; EC 1.12.99.6]
* HRD69_02075: chemotaxis protein-glutamate O-methyltransferase [K00575; EC 2.1.1.80]
* cheR (HRD69_13595): protein-glutamate O-methyltransferase CheR [K00575; EC 2.1.1.80]
* HRD69_01435: methyl-accepting chemotaxis protein [K03406]
* HRD69_01655: Tar ligand binding domain-containing protein [K03406]
* HRD69_05555: HAMP domain-containing protein [K03406]
* HRD69_11445: Tar ligand binding domain-containing protein [K03406]
* HRD69_12610: PAS domain-containing methyl-accepting chemotaxis protein [K03406]
* HRD69_13935: MCP four helix bundle domain-containing protein [K03406]
* HRD69_18670: HAMP domain-containing protein [K03406]
* HRD69_00660: Tar ligand binding domain-containing protein [K05874]
* HRD69_02135: HAMP domain-containing protein [K05874]
* HRD69_02175: Tar ligand binding domain-containing protein [K05874]
* HRD69_07910: Tar ligand binding domain-containing protein [K05874]
* HRD69_13585: Tar ligand binding domain-containing protein [K05874]
* HRD69_05830: methyl-accepting chemotaxis protein [K05875]
* HRD69_13535: Tar ligand binding domain-containing protein [K05876]
* HRD69_13590: Tar ligand binding domain-containing protein [K05877]
* HRD69_14215: PAS domain-containing protein [K03776]
* cheW (HRD69_02140): chemotaxis protein CheW [K03408]
* cheW (HRD69_13580): chemotaxis protein CheW [K03408]
* cheA (HRD69_02145): chemotaxis protein CheA [K03407; EC 2.7.13.3]
* cheA (HRD69_13575): chemotaxis protein CheA [K03407; EC 2.7.13.3]
* cheY (HRD69_02085): chemotaxis protein CheY [K03413]
* cheY (HRD69_13605): chemotaxis protein CheY [K03413]
* HRD69_02080: chemotaxis response regulator protein-glutamate methylesterase [K03412; EC 3.1.1.61, 3.5.1.44]
* HRD69_13600: chemotaxis response regulator protein-glutamate methylesterase [K03412; EC 3.1.1.61, 3.5.1.44]
* HRD69_13315: chemotaxis protein CheV [K03415]
* HRD69_07105: two component system sensor kinase [K14978]
* HRD69_07100: two component system response regulator [K14979]
* HRD69_11305: amino acid ABC transporter ATP-binding protein [K10004; EC 7.4.2.1]
* gltK (HRD69_11310): glutamate/aspartate ABC transporter permease GltK [K10002]
* HRD69_11315: amino acid ABC transporter permease [K10003]
* HRD69_11320: glutamate/aspartate ABC transporter substrate-binding protein [K10001]
* crp (HRD69_06705): cAMP-activated global transcriptional regulator CRP [K10914]
* HRD69_05125: crotonase/enoyl-CoA hydratase family protein [K13816]
* glsB (HRD69_01035): glutaminase B [K01425; EC 3.5.1.2]
* glsA (HRD69_15800): glutaminase A [K01425; EC 3.5.1.2]
* glsA (HRD69_17075): glutaminase A [K01425; EC 3.5.1.2]
* cydA (HRD69_11615): cytochrome ubiquinol oxidase subunit I [K00425; EC 7.1.1.7]
* HRD69_16920: cytochrome ubiquinol oxidase subunit I [K00425; EC 7.1.1.7]
* cydB (HRD69_11620): cytochrome d ubiquinol oxidase subunit II [K00426; EC 7.1.1.7]
* cydB (HRD69_16925): cytochrome d ubiquinol oxidase subunit II [K00426; EC 7.1.1.7]
* cydX (HRD69_11625): cytochrome bd-I oxidase subunit CydX [K00424; EC 7.1.1.7]
* HRD69_15495: type I secretion system permease/ATPase [K12530]
* HRD69_15500: HlyD family type I secretion periplasmic adaptor subunit [K12532]
* HRD69_15505: type I secretion system permease/ATPase [K12531]
* tolC (HRD69_01895): outer membrane channel protein TolC [K12340]
* wecB (HRD69_04330): UDP-N-acetylglucosamine 2-epimerase (non-hydrolyzing) [K01791; EC 5.1.3.14]
* wecC (HRD69_04325): UDP-N-acetyl-D-mannosamine dehydrogenase [K02472; EC 1.1.1.336]
* HRD69_01680: sigma-70 family RNA polymerase sigma factor [K23514]
* HRD69_01675: FecR domain-containing protein [K07165]
* HRD69_07145: FecR domain-containing protein [K07165]
* flgM (HRD69_02240): flagellar biosynthesis anti-sigma factor FlgM [K02398]
* flgM (HRD69_13640): anti-sigma-28 factor FlgM [K02398]

[Compounds on the reference map, across all species]
Oxygen; Orthophosphate; L-Glutamate; D-Glucose; Manganese; Oxaloacetate; Zinc cation; Succinate; L-Aspartate; L-Glutamine; Copper; Nitrite; D-Glucose 6-phosphate; Fumarate; (S)-Malate; Citrate; Acetoacetate; CO; Potassium cation; Nitrate; Hydrogen; Nickel; Magnesium cation; Ubiquinone; Nitric oxide; L-Noradrenaline; Nitrogen; L-Adrenaline; Menaquinone; L-Fucose; Trimethylamine N-oxide; Bacitracin; Tetrathionate; (3R)-3-Hydroxydodecanoyl-[acyl-carrier protein]; 2-Demethylmenaquinone; Fe-enterobactin; Vancomycin; Lead; Polymyxin B; N-(3-(S)-Hydroxybutyryl)homoserine lactone; 3-Hydroxy-palmitic acid methyl ester; Ramoplanin A2; Colistin sulfate; Fe3+; AI-2; 3',5'-Cyclic diGMP; CAI-1; 12-Methyltetradecanoic acid; cis-11-Methyl-2-dodecenoic acid; AIP-1; CSP; AIP-2; AIP-3; AIP-4; AgrD1 peptide

[Related pathways]
* Oxidative phosphorylation; Peptidoglycan biosynthesis; Nitrogen metabolism; Bacterial chemotaxis; Flagellar assembly; Bacterial secretion system
